# Ubiquinone and other terpenoid-quinone biosynthesis - Tenacibaculum maritimum
KEGG pathway tmar00130
Organism: Tenacibaculum maritimum (Prokaryotes > Bacteria > Bacteroidota > Tenacibaculum)
Derived from the reference map by orthology, which does not show that the pathway is active here.
Class: Metabolism > Metabolism of cofactors and vitamins

Menaquinone biosynthesis, chorismate (+ polyprenyl-PP) => menaquinol (module M00116, partly present)
1) Chorismate <=> Isochorismate (R01717, EC 5.4.4.2). Catalysed by isochorismate synthase: menF (MARIT_2276).
2) Isochorismate => 2-Succinyl-5-enolpyruvyl-6-hydroxy-3-cyclohexene-1-carboxylate. Isochorismate + 2-Oxoglutarate <=> 2-Succinyl-5-enolpyruvyl-6-hydroxy-3-cyclohexene-1-carboxylate + CO2 (R08165, EC 2.2.1.9). Catalysed by 2-succinyl-5-enolpyruvyl-6-hydroxy-3-cyclohexene-1-carboxylate synthase: menD (MARIT_2320).
3) 2-Succinyl-5-enolpyruvyl-6-hydroxy-3-cyclohexene-1-carboxylate => (1R,6R)-6-Hydroxy-2-succinylcyclohexa-2,4-diene-1-carboxylate. Reaction R08166. No gene is listed for this step.
4) (1R,6R)-6-Hydroxy-2-succinylcyclohexa-2,4-diene-1-carboxylate => 2-Succinylbenzoate. 2-Succinylbenzoate + H2O <=> (1R,6R)-6-Hydroxy-2-succinylcyclohexa-2,4-diene-1-carboxylate (R04031, EC 4.2.1.113). Catalysed by o-succinylbenzoate synthase: MARIT_1253.
5) 2-Succinylbenzoate => 2-Succinylbenzoyl-CoA. ATP + 2-Succinylbenzoate + CoA <=> AMP + Diphosphate + 2-Succinylbenzoyl-CoA (R04030, EC 6.2.1.26). Catalysed by o-succinylbenzoate---CoA ligase: MARIT_1267.
6) 2-Succinylbenzoyl-CoA <=> 1,4-Dihydroxy-2-naphthoyl-CoA. 2-Succinylbenzoyl-CoA <=> 1,4-Dihydroxy-2-naphthoyl-CoA + H2O (R07263, EC 4.1.3.36). Catalysed by naphthoate synthase: menB (MARIT_2317).
7) 1,4-Dihydroxy-2-naphthoyl-CoA => 1,4-Dihydroxy-2-naphthoate. 1,4-Dihydroxy-2-naphthoyl-CoA + H2O <=> 1,4-Dihydroxy-2-naphthoate + CoA (R07262, EC 3.1.2.28). Catalysed by 1,4-dihydroxy-2-naphthoyl-CoA hydrolase: ydil (MARIT_2274).
8) 1,4-Dihydroxy-2-naphthoate + all-trans-Polyprenyl diphosphate => Demethylmenaquinol. all-trans-Polyprenyl diphosphate + 1,4-Dihydroxy-2-naphthoate <=> Demethylmenaquinol + Diphosphate + CO2 (R10757, EC 2.5.1.74). Catalysed by 1,4-dihydroxy-2-naphthoate polyprenyltransferase: menA (MARIT_1251).
9) Demethylmenaquinol => Menaquinol. Demethylmenaquinol + S-Adenosyl-L-methionine <=> Menaquinol + S-Adenosyl-L-homocysteine (R09736, EC 2.1.1.163). Catalysed by demethylmenaquinone methyltransferase / 2-methoxy-6-polyprenyl-1,4-benzoquinol methylase: ubiE (MARIT_0580).

Further reactions
2-Methoxy-6-all-trans-polyprenyl-1,4-benzoquinol => 5-Methoxy-2-methyl-3-(all-trans-polyprenyl)benzene-1,4-diol. S-Adenosyl-L-methionine + 2-Methoxy-6-all-trans-polyprenyl-1,4-benzoquinol <=> S-Adenosyl-L-homocysteine + 5-Methoxy-2-methyl-3-(all-trans-polyprenyl)benzene-1,4-diol (R09737, EC 2.1.1.201). Catalysed by demethylmenaquinone methyltransferase / 2-methoxy-6-polyprenyl-1,4-benzoquinol methylase: ubiE.
3-(4-Hydroxyphenyl)pyruvate => Homogentisate. 3-(4-Hydroxyphenyl)pyruvate + Oxygen <=> Homogentisate + CO2 (R02521, EC 1.13.11.27). Catalysed by 4-hydroxyphenylpyruvate dioxygenase: hpd (MARIT_0187).
2-Polyprenyl-6-methoxy-1,4-benzoquinone + S-Adenosyl-L-methionine <=> 2-Polyprenyl-3-methyl-6-methoxy-1,4-benzoquinone + S-Adenosyl-L-homocysteine (R08774). Catalysed by demethylmenaquinone methyltransferase / 2-methoxy-6-polyprenyl-1,4-benzoquinol methylase: ubiE.
